Organism: Brassica rapa
Source: PlantRegMap
Method: promoter motif matches that lie in conserved elements or pass the FunTFBS conservation filter

Targets with a functional binding site (FunTFBS) (31):
LOC103829721, LOC103837434, LOC103838829, LOC103839307, LOC103843719, LOC103844489, LOC103844490, LOC103846413, LOC103846612, LOC103847094, LOC103847729, LOC103850836, LOC103854601, LOC103855417, LOC103855991, LOC103856547, LOC103859590, LOC103862443, LOC103862734, LOC103863082, LOC103863707, LOC103865511, LOC103865554, LOC103866635, LOC103866679,
LOC103867861, LOC103869509, LOC103870585, LOC103870836, LOC103873232, LOC103874726

Targets with a motif in a conserved element (76):
LOC103828323, LOC103829421, LOC103829424, LOC103829452, LOC103830833, LOC103831316, LOC103832071, LOC103832203, LOC103833511, LOC103836215, LOC103836871, LOC103836963, LOC103837221, LOC103837226, LOC103837284, LOC103838287, LOC103838300, LOC103839198, LOC103839555, LOC103839568, LOC103840877, LOC103841323, LOC103841587, LOC103842346, LOC103842897,
LOC103843333, LOC103843647, LOC103843655, LOC103843924, LOC103844678, LOC103844904, LOC103847259, LOC103847393, LOC103850550, LOC103851424, LOC103852137, LOC103853794, LOC103854111, LOC103854648, LOC103855687, LOC103856255, LOC103857341, LOC103857766, LOC103857946, LOC103858225, LOC103858437, LOC103859832, LOC103860782, LOC103861617, LOC103862041,
LOC103862442, LOC103862482, LOC103862509, LOC103863505, LOC103864431, LOC103865577, LOC103865941, LOC103866270, LOC103867035, LOC103867047, LOC103867367, LOC103868095, LOC103868920, LOC103869203, LOC103869567, LOC103869653, LOC103870848, LOC103871347, LOC103871556, LOC103871697, LOC103871817, LOC103875137, LOC103875460, TRNAE-UUC, TRNAP-UGG,
TRNAR-UCG

Regulon: LOC103869942 targets
Product: squamosa promoter-binding-like protein 5
